Nitrotoluene degradation - Crystallibacter crystallopoietes
KEGG pathway acry00633
Organism: Crystallibacter crystallopoietes (Prokaryotes > Bacteria > Actinomycetota > Crystallibacter)
Genes are placed on KEGG's reference pathway by orthology. The organism may not use every step.
Class: Metabolism > Xenobiotics biodegradation and metabolism

[Reactions]
* Trinitrotoluene => 4-Hydroxylamino-2,6-dinitrotoluene. Trinitrotoluene + 2 NADPH + 2 H+ <=> 4-Hydroxylamino-2,6-dinitrotoluene + 2 NADP+ + H2O (R08014, EC 1.-.-.-). Catalysed by N-ethylmaleimide reductase: AC20117_11740.
* Trinitrotoluene => 4-Hydroxylamino-2,6-dinitrotoluene. Trinitrotoluene + 2 NADH + 2 H+ <=> 4-Hydroxylamino-2,6-dinitrotoluene + 2 NAD+ + H2O (R08017, EC 1.-.-.-). Catalysed by N-ethylmaleimide reductase: AC20117_11740.
* Trinitrotoluene => 2-Hydroxylamino-4,6-dinitrotoluene. Trinitrotoluene + 2 NADH + 2 H+ <=> 2-Hydroxylamino-4,6-dinitrotoluene + 2 NAD+ + H2O (R08042, EC 1.-.-.-). Catalysed by N-ethylmaleimide reductase: AC20117_11740.
